# Cell wall organisation > cell wall proteins > hydroxyproline-rich glycoprotein activities > extensin activities > extensin glycosylation

Organism: Sequoiadendron giganteum
Source: MapMan bin assignment (PLAZA 5.0)

Cell wall organisation > cell wall proteins > hydroxyproline-rich glycoprotein activities > extensin activities > extensin glycosylation > extensin beta-1,3-arabinofuranosyltransferase (XEG113) (1):
SEGI_27818

Identifier: 21.4.1.3.3
Parent bin: Cell wall organisation > cell wall proteins > hydroxyproline-rich glycoprotein activities > extensin activities
Child terms with annotated genes: Cell wall organisation > cell wall proteins > hydroxyproline-rich glycoprotein activities > extensin activities > extensin glycosylation > extensin beta-1,3-arabinofuranosyltransferase (XEG113) (1)
